Pentose and glucuronate interconversions - Megalodesulfovibrio gigas
KEGG pathway dgg00040
Organism: Megalodesulfovibrio gigas (Prokaryotes > Bacteria > Thermodesulfobacteriota > Megalodesulfovibrio)
Derived from the reference map by orthology, which does not show that the pathway is active here.
Class: Metabolism > Carbohydrate metabolism

Reactions
  UDP-glucose <=> UDP-glucuronate. UDP-glucose + H2O + 2 NAD+ <=> UDP-glucuronate + 2 NADH + 2 H+ (R00286, EC 1.1.1.22). Catalysed by UDPglucose 6-dehydrogenase: DGI_2218.
  D-Glucose 1-phosphate => UDP-glucose. UTP + D-Glucose 1-phosphate <=> Diphosphate + UDP-glucose (R00289, EC 2.7.7.9). Catalysed by UTP--glucose-1-phosphate uridylyltransferase: DGI_0297, DGI_2694.
  D-Ribulose 5-phosphate <=> D-Xylulose 5-phosphate (R01529, EC 5.1.3.1). Catalysed by ribulose-phosphate 3-epimerase: rpe (DGI_1351).
